Clusters of the STRING functional association network
Organism: Corchorus capsularis

Mixed, incl. Response to salt, and Zinc finger protein CONSTANS-like: CCACVL1_26654, CCACVL1_25343, CCACVL1_25257, CCACVL1_21274, CCACVL1_18977, CCACVL1_17370, CCACVL1_13975, CCACVL1_13716, CCACVL1_13581, CCACVL1_08352, CCACVL1_08077, CCACVL1_05407, CCACVL1_05378, CCACVL1_04780, CCACVL1_04778, CCACVL1_04779, CCACVL1_04536, CCACVL1_04474, CCACVL1_04458, CCACVL1_04450
Mixed, incl. Zinc finger protein CONSTANS-like, and Response to salt: CCACVL1_26654, CCACVL1_25343, CCACVL1_21274, CCACVL1_13716, CCACVL1_13581, CCACVL1_08352, CCACVL1_08077, CCACVL1_05407, CCACVL1_04780, CCACVL1_04778, CCACVL1_04779, CCACVL1_04536, CCACVL1_04474, CCACVL1_04450
Mixed, incl. UBA-like domain DUF1421, and Zinc finger protein CONSTANS-like: CCACVL1_25343, CCACVL1_13581, CCACVL1_08077, CCACVL1_04778, CCACVL1_04779
Mixed, incl. Zinc finger protein CONSTANS-like, and ARID DNA-binding domain superfamily: CCACVL1_26654, CCACVL1_21274, CCACVL1_08352, CCACVL1_05407, CCACVL1_04474, CCACVL1_04450
Mixed, incl. Alpha-tubulin binding, and PTK6 Regulates RHO GTPases, RAS GTPase and MAP kinases: CCACVL1_30791, CCACVL1_30042, CCACVL1_26753, CCACVL1_26139, CCACVL1_24642, CCACVL1_24075, CCACVL1_19375, CCACVL1_19178, CCACVL1_19202, CCACVL1_17510, CCACVL1_14299, CCACVL1_12327, CCACVL1_12313, CCACVL1_12175, CCACVL1_08880, CCACVL1_08658, CCACVL1_07114, CCACVL1_06429
Mixed, incl. Alpha-tubulin binding, and PTK6 Regulates RHO GTPases, RAS GTPase and MAP kinases: CCACVL1_30791, CCACVL1_26753, CCACVL1_24642, CCACVL1_24075, CCACVL1_19375, CCACVL1_19178, CCACVL1_19202, CCACVL1_14299, CCACVL1_12327, CCACVL1_12313, CCACVL1_08658, CCACVL1_06429
Tubulin complex assembly: CCACVL1_30791, CCACVL1_26753, CCACVL1_14299, CCACVL1_12327, CCACVL1_12313
Mixed, incl. DNA binding domain, and BSD domain: CCACVL1_30872, CCACVL1_30244, CCACVL1_30118, CCACVL1_28553, CCACVL1_28281, CCACVL1_26899, CCACVL1_25695, CCACVL1_25366, CCACVL1_24065, CCACVL1_23875, CCACVL1_23407, CCACVL1_23406, CCACVL1_22375, CCACVL1_22124, CCACVL1_22105, CCACVL1_21803, CCACVL1_21118, CCACVL1_21092, CCACVL1_20873, CCACVL1_19371, CCACVL1_18571, CCACVL1_18575, CCACVL1_17565, CCACVL1_15974, CCACVL1_14407, CCACVL1_14338, CCACVL1_14223, CCACVL1_13830, CCACVL1_13475, CCACVL1_12524, CCACVL1_11646, CCACVL1_10972, CCACVL1_10704, CCACVL1_10563, CCACVL1_10496, CCACVL1_10036, CCACVL1_09870, CCACVL1_06705, CCACVL1_06455, CCACVL1_05758, CCACVL1_05781, CCACVL1_04883, CCACVL1_04526, CCACVL1_03508, CCACVL1_02855, CCACVL1_02829
Mixed, incl. DNA binding domain, and Chloroquine-resistance transporter-like: CCACVL1_30872, CCACVL1_30244, CCACVL1_28553, CCACVL1_28281, CCACVL1_26899, CCACVL1_25695, CCACVL1_25366, CCACVL1_23407, CCACVL1_23406, CCACVL1_22375, CCACVL1_22124, CCACVL1_22105, CCACVL1_21803, CCACVL1_21092, CCACVL1_20873, CCACVL1_19371, CCACVL1_18575, CCACVL1_17565, CCACVL1_15974, CCACVL1_14407, CCACVL1_14338, CCACVL1_14223, CCACVL1_13830, CCACVL1_13475, CCACVL1_11646, CCACVL1_10972, CCACVL1_10704, CCACVL1_10496, CCACVL1_10036, CCACVL1_09870, CCACVL1_06455, CCACVL1_05781, CCACVL1_04883, CCACVL1_04526, CCACVL1_03508, CCACVL1_02829
DNA binding domain, and Negative regulation of gene silencing by RNA: CCACVL1_30872, CCACVL1_28553, CCACVL1_28281, CCACVL1_26899, CCACVL1_25695, CCACVL1_25366, CCACVL1_23407, CCACVL1_23406, CCACVL1_22375, CCACVL1_22124, CCACVL1_21803, CCACVL1_21092, CCACVL1_19371, CCACVL1_18575, CCACVL1_15974, CCACVL1_14407, CCACVL1_14338, CCACVL1_13830, CCACVL1_13475, CCACVL1_10972, CCACVL1_10704, CCACVL1_10496, CCACVL1_10036, CCACVL1_06455, CCACVL1_05781, CCACVL1_03508, CCACVL1_02829
DNA binding domain, and F/Y rich C-terminus: CCACVL1_30872, CCACVL1_28281, CCACVL1_26899, CCACVL1_25695, CCACVL1_25366, CCACVL1_23407, CCACVL1_23406, CCACVL1_22375, CCACVL1_22124, CCACVL1_21803, CCACVL1_21092, CCACVL1_19371, CCACVL1_14338, CCACVL1_13830, CCACVL1_13475, CCACVL1_10972, CCACVL1_10496, CCACVL1_10036, CCACVL1_06455, CCACVL1_05781, CCACVL1_03508
DNA binding domain: CCACVL1_30872, CCACVL1_28281, CCACVL1_25366, CCACVL1_23407, CCACVL1_23406, CCACVL1_22124, CCACVL1_21092, CCACVL1_19371, CCACVL1_14338, CCACVL1_13830, CCACVL1_13475, CCACVL1_10972, CCACVL1_10036, CCACVL1_06455, CCACVL1_03508
Domain in transcription factors and synapse-associated proteins, and DNA binding domain: CCACVL1_25366, CCACVL1_23406, CCACVL1_21092, CCACVL1_13830, CCACVL1_03508
Mixed, incl. F/Y rich C-terminus, and Response to chitin: CCACVL1_28281, CCACVL1_22124, CCACVL1_13475, CCACVL1_10036, CCACVL1_06455
Mixed, incl. Negative regulation of gene silencing by RNA, and Amino acid/polyamine transporter 2: CCACVL1_28553, CCACVL1_18575, CCACVL1_15974, CCACVL1_14407, CCACVL1_10704, CCACVL1_02829
Chloroquine-resistance transporter-like, and Nodulin-like: CCACVL1_30244, CCACVL1_17565, CCACVL1_11646, CCACVL1_09870, CCACVL1_04883
Mixed, incl. Potential DNA-binding domain, and Protein of unknown function DUF863, plant: CCACVL1_30118, CCACVL1_24065, CCACVL1_21118, CCACVL1_10563, CCACVL1_06705, CCACVL1_05758, CCACVL1_02855
Mixed, incl. tRNA 3-trailer cleavage, endonucleolytic, and tRNA splicing, via endonucleolytic cleavage and ligation: CCACVL1_30563, CCACVL1_30039, CCACVL1_29097, CCACVL1_28120, CCACVL1_27704, CCACVL1_25521, CCACVL1_23636, CCACVL1_21696, CCACVL1_21113, CCACVL1_18732, CCACVL1_18372, CCACVL1_17112, CCACVL1_16335, CCACVL1_15029, CCACVL1_14205, CCACVL1_14206, CCACVL1_14123, CCACVL1_13804, CCACVL1_13277, CCACVL1_12565, CCACVL1_11807, CCACVL1_09163, CCACVL1_08703, CCACVL1_08311, CCACVL1_07848, CCACVL1_06560, CCACVL1_05727, CCACVL1_05450, CCACVL1_05251, CCACVL1_04810, CCACVL1_04202, CCACVL1_03499, CCACVL1_03500, CCACVL1_02612, CCACVL1_02526, CCACVL1_01646, CCACVL1_01672, CCACVL1_01603, CCACVL1_01241
Mixed, incl. tRNA 3-trailer cleavage, endonucleolytic, and tRNA splicing, via endonucleolytic cleavage and ligation: CCACVL1_30563, CCACVL1_30039, CCACVL1_29097, CCACVL1_28120, CCACVL1_27704, CCACVL1_25521, CCACVL1_23636, CCACVL1_21696, CCACVL1_18732, CCACVL1_18372, CCACVL1_17112, CCACVL1_14205, CCACVL1_14206, CCACVL1_14123, CCACVL1_13804, CCACVL1_13277, CCACVL1_12565, CCACVL1_11807, CCACVL1_07848, CCACVL1_06560, CCACVL1_05727, CCACVL1_05450, CCACVL1_05251, CCACVL1_04202, CCACVL1_03499, CCACVL1_03500, CCACVL1_02526, CCACVL1_01672, CCACVL1_01603, CCACVL1_01241
tRNA 3-trailer cleavage, endonucleolytic, and Mitochondrial degradosome: CCACVL1_29097, CCACVL1_28120, CCACVL1_27704, CCACVL1_23636, CCACVL1_21696, CCACVL1_14123, CCACVL1_13804, CCACVL1_13277, CCACVL1_07848, CCACVL1_06560, CCACVL1_05727, CCACVL1_05251, CCACVL1_04202, CCACVL1_03499, CCACVL1_03500, CCACVL1_02526
tRNA 3-trailer cleavage, endonucleolytic: CCACVL1_29097, CCACVL1_28120, CCACVL1_23636, CCACVL1_21696, CCACVL1_07848, CCACVL1_05727, CCACVL1_05251, CCACVL1_03499, CCACVL1_03500, CCACVL1_02526
tRNA 3-trailer cleavage, endonucleolytic: CCACVL1_28120, CCACVL1_21696, CCACVL1_07848, CCACVL1_05727, CCACVL1_02526
tRNA splicing, via endonucleolytic cleavage and ligation, and Exportin-T: CCACVL1_30563, CCACVL1_30039, CCACVL1_25521, CCACVL1_18732, CCACVL1_18372, CCACVL1_17112, CCACVL1_14205, CCACVL1_14206, CCACVL1_12565, CCACVL1_11807, CCACVL1_01603, CCACVL1_01241
tRNA-intron endonuclease complex: CCACVL1_30039, CCACVL1_25521, CCACVL1_18372, CCACVL1_14205, CCACVL1_14206
Exportin-T, and Head development: CCACVL1_30563, CCACVL1_18732, CCACVL1_12565, CCACVL1_11807, CCACVL1_01603
Protein of unknown function UPF0301, and Protein of unknown function (DUF760): CCACVL1_21113, CCACVL1_15029, CCACVL1_08311, CCACVL1_04810, CCACVL1_02612, CCACVL1_01646
Mixed, incl. LIM domain, and Pollen allergen Ole e 1 family: CCACVL1_26807, CCACVL1_22442, CCACVL1_21722, CCACVL1_19957, CCACVL1_19916, CCACVL1_17444, CCACVL1_17100, CCACVL1_16876, CCACVL1_15951, CCACVL1_15812, CCACVL1_15685, CCACVL1_14166, CCACVL1_14165, CCACVL1_13649, CCACVL1_12598, CCACVL1_12347, CCACVL1_11533, CCACVL1_09989, CCACVL1_09866, CCACVL1_07819, CCACVL1_06690, CCACVL1_01436
Mixed, incl. LIM domain, and Positive regulation of ERAD pathway: CCACVL1_21722, CCACVL1_19957, CCACVL1_17444, CCACVL1_16876, CCACVL1_14166, CCACVL1_14165, CCACVL1_13649, CCACVL1_12598, CCACVL1_12347, CCACVL1_11533, CCACVL1_09866, CCACVL1_07819, CCACVL1_01436
LIM domain: CCACVL1_21722, CCACVL1_19957, CCACVL1_14166, CCACVL1_14165, CCACVL1_01436
Mixed, incl. LIM domain, and Wax metabolic process: CCACVL1_13649, CCACVL1_12598, CCACVL1_11533, CCACVL1_09866, CCACVL1_07819
Pollen allergen Ole e 1 family, and A20-like zinc finger: CCACVL1_26807, CCACVL1_22442, CCACVL1_15685, CCACVL1_09989, CCACVL1_06690
Reverse transcriptase/Diguanylate cyclase domain, and Reverse transcriptase, RNase H-like domain: CCACVL1_31067, CCACVL1_30829, CCACVL1_30610, CCACVL1_30594, CCACVL1_30496, CCACVL1_30505, CCACVL1_30310, CCACVL1_30097, CCACVL1_29639, CCACVL1_29637, CCACVL1_29494, CCACVL1_27461, CCACVL1_27457, CCACVL1_27318, CCACVL1_25813, CCACVL1_25742, CCACVL1_25645, CCACVL1_25231, CCACVL1_24867, CCACVL1_24660, CCACVL1_24467, CCACVL1_22612, CCACVL1_22658, CCACVL1_21713, CCACVL1_20188, CCACVL1_20231, CCACVL1_20082, CCACVL1_19690, CCACVL1_16693, CCACVL1_16034, CCACVL1_13798, CCACVL1_12763, CCACVL1_12707, CCACVL1_09550, CCACVL1_09122, CCACVL1_07202, CCACVL1_07125, CCACVL1_07103, CCACVL1_06303, CCACVL1_05964, CCACVL1_05932, CCACVL1_04744, CCACVL1_04670, CCACVL1_04338, CCACVL1_04284, CCACVL1_03606, CCACVL1_03618, CCACVL1_03504, CCACVL1_03505, CCACVL1_03121, CCACVL1_02835, CCACVL1_02236, CCACVL1_02182, CCACVL1_02027, CCACVL1_01220, CCACVL1_00278, CCACVL1_00023
Reverse transcriptase/Diguanylate cyclase domain, and Reverse transcriptase, RNase H-like domain: CCACVL1_31067, CCACVL1_30829, CCACVL1_30610, CCACVL1_30594, CCACVL1_30496, CCACVL1_30505, CCACVL1_30310, CCACVL1_30097, CCACVL1_29639, CCACVL1_29637, CCACVL1_29494, CCACVL1_27461, CCACVL1_27457, CCACVL1_27318, CCACVL1_25813, CCACVL1_25742, CCACVL1_25645, CCACVL1_24867, CCACVL1_24660, CCACVL1_24467, CCACVL1_22612, CCACVL1_22658, CCACVL1_20188, CCACVL1_20231, CCACVL1_20082, CCACVL1_19690, CCACVL1_16693, CCACVL1_16034, CCACVL1_13798, CCACVL1_09550, CCACVL1_09122, CCACVL1_07202, CCACVL1_07125, CCACVL1_07103, CCACVL1_06303, CCACVL1_05964, CCACVL1_05932, CCACVL1_04670, CCACVL1_04338, CCACVL1_04284, CCACVL1_03618, CCACVL1_03504, CCACVL1_03505, CCACVL1_03121, CCACVL1_02835, CCACVL1_02236, CCACVL1_02182, CCACVL1_01220, CCACVL1_00278, CCACVL1_00023
Reverse transcriptase, RNase H-like domain, and Reverse transcriptase/retrotransposon-derived protein, RNase H-like domain: CCACVL1_31067, CCACVL1_30829, CCACVL1_30610, CCACVL1_30594, CCACVL1_30496, CCACVL1_30505, CCACVL1_29639, CCACVL1_29637, CCACVL1_29494, CCACVL1_27461, CCACVL1_27457, CCACVL1_27318, CCACVL1_25813, CCACVL1_25742, CCACVL1_25645, CCACVL1_24867, CCACVL1_24660, CCACVL1_24467, CCACVL1_22612, CCACVL1_20188, CCACVL1_20231, CCACVL1_19690, CCACVL1_16693, CCACVL1_16034, CCACVL1_09122, CCACVL1_07202, CCACVL1_07125, CCACVL1_07103, CCACVL1_06303, CCACVL1_05964, CCACVL1_05932, CCACVL1_04338, CCACVL1_04284, CCACVL1_03618, CCACVL1_03504, CCACVL1_03505, CCACVL1_03121, CCACVL1_02835, CCACVL1_02236, CCACVL1_02182, CCACVL1_01220, CCACVL1_00278, CCACVL1_00023
Reverse transcriptase, RNase H-like domain, and Reverse transcriptase/retrotransposon-derived protein, RNase H-like domain: CCACVL1_31067, CCACVL1_30829, CCACVL1_30610, CCACVL1_30594, CCACVL1_30496, CCACVL1_30505, CCACVL1_29639, CCACVL1_29637, CCACVL1_29494, CCACVL1_27457, CCACVL1_27318, CCACVL1_25813, CCACVL1_25645, CCACVL1_24867, CCACVL1_24660, CCACVL1_22612, CCACVL1_20188, CCACVL1_20231, CCACVL1_19690, CCACVL1_16034, CCACVL1_09122, CCACVL1_07202, CCACVL1_07125, CCACVL1_07103, CCACVL1_05964, CCACVL1_05932, CCACVL1_04338, CCACVL1_04284, CCACVL1_03618, CCACVL1_03504, CCACVL1_03505, CCACVL1_03121, CCACVL1_02835, CCACVL1_02236, CCACVL1_02182, CCACVL1_01220, CCACVL1_00278, CCACVL1_00023
Reverse transcriptase, RNase H-like domain, and Reverse transcriptase/retrotransposon-derived protein, RNase H-like domain: CCACVL1_31067, CCACVL1_30829, CCACVL1_30610, CCACVL1_30505, CCACVL1_29639, CCACVL1_29637, CCACVL1_29494, CCACVL1_27457, CCACVL1_27318, CCACVL1_25813, CCACVL1_24867, CCACVL1_24660, CCACVL1_22612, CCACVL1_20188, CCACVL1_20231, CCACVL1_19690, CCACVL1_16034, CCACVL1_09122, CCACVL1_07202, CCACVL1_07103, CCACVL1_05964, CCACVL1_04338, CCACVL1_04284, CCACVL1_03618, CCACVL1_03505, CCACVL1_03121, CCACVL1_02835, CCACVL1_02236, CCACVL1_02182, CCACVL1_01220, CCACVL1_00278, CCACVL1_00023
Mixed, incl. Reverse transcriptase, RNase H-like domain, and Reverse transcriptase/retrotransposon-derived protein, RNase H-like domain: CCACVL1_31067, CCACVL1_30829, CCACVL1_30610, CCACVL1_30505, CCACVL1_29639, CCACVL1_29637, CCACVL1_29494, CCACVL1_27318, CCACVL1_25813, CCACVL1_24867, CCACVL1_24660, CCACVL1_22612, CCACVL1_20231, CCACVL1_19690, CCACVL1_16034, CCACVL1_07202, CCACVL1_07103, CCACVL1_05964, CCACVL1_04284, CCACVL1_03618, CCACVL1_03505, CCACVL1_03121, CCACVL1_02236, CCACVL1_02182, CCACVL1_01220, CCACVL1_00278, CCACVL1_00023
Reverse transcriptase, RNase H-like domain, and Reverse transcriptase/retrotransposon-derived protein, RNase H-like domain: CCACVL1_31067, CCACVL1_30610, CCACVL1_29639, CCACVL1_29637, CCACVL1_27318, CCACVL1_25813, CCACVL1_24867, CCACVL1_22612, CCACVL1_20231, CCACVL1_19690, CCACVL1_16034, CCACVL1_07202, CCACVL1_05964, CCACVL1_04284, CCACVL1_03618, CCACVL1_03505, CCACVL1_03121, CCACVL1_02236, CCACVL1_02182, CCACVL1_01220, CCACVL1_00278
Mixed, incl. Reverse transcriptase, RNase H-like domain, and Chromo (CHRromatin Organisation MOdifier) domain: CCACVL1_31067, CCACVL1_30610, CCACVL1_29637, CCACVL1_25813, CCACVL1_24867, CCACVL1_22612, CCACVL1_19690, CCACVL1_07202, CCACVL1_04284, CCACVL1_03618, CCACVL1_03505, CCACVL1_02236, CCACVL1_02182, CCACVL1_01220, CCACVL1_00278
Mixed, incl. Reverse transcriptase, RNase H-like domain, and Aspartyl protease: CCACVL1_25813, CCACVL1_22612, CCACVL1_07202, CCACVL1_04284, CCACVL1_03505, CCACVL1_02236, CCACVL1_02182, CCACVL1_01220
